Hypusinylation

Organism: Canis familiaris
Source: Reactome R-CFA-204626; GO: peptidyl-hypusine biosynthetic process (GO:0008612)

Inferred computationally, by protein orthology, from the curated human pathway; names of forms and residue numbers follow that pathway's proteins.

Parent pathway: Gamma carboxylation, hypusinylation, hydroxylation, and arylsulfatase activation

PMID: 16452303

Steps, following the curated links (steps without a link are placed after those that make their inputs):

Step 1: EIF5A + spermidine <=> EIF5A(Dhp) + 1,3-diaminopropane
Equation: NAD + EIF5A + SPM => EIF5A(Dhp) + H+ + NADH + 1,3-diaminopropane
Compartment: cytosol
Catalysed by: DHPS tetramer, deoxyhypusine synthase activity (EC 2.5.1.46)
Where:
  EIF5A = any of EIF5A, EIF5A2
  SPM = spermidine(3+)
  EIF5A(Dhp) = any of Dhp-K50-EIF5A, Dhp-K50-EIF5A2
  Dhp-K50-EIF5A: with L-deoxyhypusine at 50
  Dhp-K50-EIF5A2: with L-deoxyhypusine at 50
  1,3-diaminopropane = trimethylenediamine
  DHPS tetramer = complex of 4 DHPS
PMID: 9188485, 16452303, 7673224, 14622290
Followed by: step 2

Step 2: EIF5A(Dhp) + O2 => EIF5A(Hyp)
Equation: EIF5A(Dhp) + H+ + NADH + O2 => NAD + EIF5A(Hyp) + H2O
Compartment: cytosol
Catalysed by: DOHH:Fe++, deoxyhypusine monooxygenase activity (EC 1.14.99.29)
Where:
  EIF5A(Hyp) = any of Hyp-K50-EIF5A2, Hyp-K50-EIF5A
  Hyp-K50-EIF5A2: with hypusine at 50
  Hyp-K50-EIF5A: with hypusine at 50
  DOHH:Fe++ = complex of DOHH, 2 Fe2+
PMID: 16533814, 14622290, 17213197

Step 3: EIF5A(Dhp) + 1,3-diaminopropane <=> EIF5A + spermidine
Equation: EIF5A(Dhp) + H+ + NADH + 1,3-diaminopropane => NAD + EIF5A + SPM
Compartment: cytosol
Catalysed by: DHPS tetramer, deoxyhypusine synthase activity (EC 2.5.1.46)
PMID: 16452303, 12788913

Members (4): DHPS, DOHH, EIF5A, EIF5A2